GDP-L-fucose biosynthesis via de novo pathway in Mycobacterium ostraviense

Class: Nucleotide-sugar biosynthesis. Proteins placed by automatic annotation (unreviewed entries).

Sub-pathway: GDP-L-fucose from GDP-alpha-D-mannose
Step 2 of 2: GDP-L-fucose synthase (EC 1.1.1.271). Genes: fcl (A4G28_21780, A0A162DZP9)
  GDP-beta-L-fucose + NADP(+) = GDP-4-dehydro-alpha-D-rhamnose + NADPH + H(+) [RHEA:18885]
